Autophagy - other - Lonchura striata (white-rumped munia)
KEGG pathway lsr04136
Organism: Lonchura striata (white-rumped munia) (Eukaryotes > Animals > Birds > Passeriformes)
Projected from a reference pathway through KEGG orthologs, so not all of it need apply to this organism.
Class: Cellular Processes > Transport and catabolism

Interactions and regulation (reference wiring, genes placed by orthology)
- RPTOR binds MTOR.
- MTOR binds MLST8.
- The complex of RPTOR + MTOR + MLST8 inhibits the complex of ULK2 + ATG13 + ATG101 by phosphorylation.
- The complex of RPTOR + MTOR + MLST8 activates IGBP1.
- IGBP1 activates PPP2CB/PPP2CA.
- PPP2CB/PPP2CA inhibits the complex of ULK2 + ATG13 + ATG101 by dephosphorylation.
- ULK2 activates ATG13.
- ATG13 binds ATG101.
- PIK3C3 activates 1-Phosphatidyl-D-myo-inositol by phosphorylation.
- ATG10 activates ATG12.
- ATG5 binds ATG12.
- ATG16L1 binds the complex of ATG12 + ATG5.
- The complex of ATG16L1 + ATG12 + ATG5 indirectly activates GABARAPL2/GABARAPL1/GABARAP.
- The complex of ATG16L1 + ATG12 + ATG5 activates ATG3.
- ATG3 activates GABARAPL2/GABARAPL1/GABARAP.
- ATG4C/ATG4B/ATG4A activates GABARAPL2/GABARAPL1/GABARAP.
- ATG4C/ATG4B/ATG4A inhibits the complex of GABARAPL2/GABARAPL1/GABARAP + Phosphatidylethanolamine.
- ATG7 activates ATG12 and GABARAPL2/GABARAPL1/GABARAP.

Genes
- RPTOR (110472422): regulatory-associated protein of mTOR [K07204]
- MTOR (110474443): serine/threonine-protein kinase mTOR isoform X2 [K07203; EC 2.7.11.1]
- MLST8 (110482109): target of rapamycin complex subunit LST8 [K08266]
- ULK2 (110467674): serine/threonine-protein kinase ULK2 [K08269; EC 2.7.11.1]
- ATG13 (110472071): autophagy-related protein 13 isoform X1 [K08331]
- ATG101 (110480385): autophagy-related protein 101 [K19730]
- IGBP1 (110474360): immunoglobulin-binding protein 1 isoform X1 [K17606]
- PPP2CB (110471193): serine/threonine-protein phosphatase 2A catalytic subunit beta isoform [K04382; EC 3.1.3.16]
- PPP2CA (110481080): serine/threonine-protein phosphatase 2A catalytic subunit alpha isoform [K04382; EC 3.1.3.16]
- ATG9A (110468355): autophagy-related protein 9A [K17907]
- ATG9B (110475103): LOW QUALITY PROTEIN: autophagy-related protein 9B [K17907]
- ATG2B (110481196): autophagy-related protein 2 homolog B isoform X1 [K17906]
- WIPI1 (110473952): WD repeat domain phosphoinositide-interacting protein 1 [K17908]
- WIPI2 (110481050): WD repeat domain phosphoinositide-interacting protein 2 isoform X1 [K17908]
- BECN1 (110471822): beclin-1 isoform X1 [K08334]
- PIK3C3 (110475063): LOW QUALITY PROTEIN: phosphatidylinositol 3-kinase catalytic subunit type 3 [K00914; EC 2.7.1.137]
- PIK3R4 (110477527): phosphoinositide 3-kinase regulatory subunit 4 isoform X1 [K08333; EC 2.7.11.1]
- ATG12 (110479136): ubiquitin-like protein ATG12 [K08336]
- ATG5 (110483716): autophagy protein 5 isoform X1 [K08339]
- ATG16L1 (110478046): autophagy-related protein 16-1 isoform X1 [K17890]
- ATG7 (110470655): ubiquitin-like modifier-activating enzyme ATG7 [K08337]
- ATG10 (110482507): ubiquitin-like-conjugating enzyme ATG10 [K17888]
- ATG3 (110480836): ubiquitin-like-conjugating enzyme ATG3 isoform X1 [K08343]
- GABARAPL2 (110468747): gamma-aminobutyric acid receptor-associated protein-like 2 [K08341]
- GABARAPL1 (110475218): gamma-aminobutyric acid receptor-associated protein-like 1 [K08341]
- GABARAP (110482133): gamma-aminobutyric acid receptor-associated protein [K08341]
- ATG4C (110477259): cysteine protease ATG4C [K08342; EC 3.4.22.-]
- ATG4B (110478647): cysteine protease ATG4B isoform X2 [K08342; EC 3.4.22.-]
- ATG4A (110480136): cysteine protease ATG4A isoform X1 [K08342; EC 3.4.22.-]
